EMBL GEMs Paenibacillus chitinolyticus NBRC 15660: 4 hydroxyphenylacetate catabolism
Organism: Paenibacillus chitinolyticus NBRC 15660
6 reactions and 4 genes.
The model file names no subsystems; reactions are grouped by the subsystem or pathway that their identifiers have in BiGG, VMH, KEGG or MetaCyc, so a group may be only a fragment of its pathway.

reaction | equation | compartment | EC | gene rule | PMID
4 hydroxyphenylacetate 3 monooxygenase FADH2 | FADH2 + O2 + 4-Hydroxyphenylacetate → FAD + H2O + 3-4-Dihydroxyphenylacetate | cytosol | 1.14.14.9 | hpaB | -
3 4 dihydroxyphenylacetate 2 3 dioxygenase | O2 + 3-4-Dihydroxyphenylacetate → H+ + 2-Hydroxy-5-carboxymethylmuconate-Semialdehyde | cytosol | 1.13.11.15 | - | -
4 carboxy 2 hydroxymuconate 6 semialdehyde dehydrogenase | H2O + NAD+ + 2-Hydroxy-5-carboxymethylmuconate-Semialdehyde → 2 H+ + NADH + 5-Carboxymethyl-2-hydroxymuconate | cytosol | 1.2.1.60 | fba | -
5 carboxymethyl 2 hydroxymuconate delta isomerase | 5-Carboxymethyl-2-hydroxymuconate → 5-Carboxy-2-oxohept-3-enedioate | cytosol | 5.3.3.10 | PC41400_RS13820 | -
5 carboxy 2 oxohept 3 enedioate decarboxylation | H+ + 5-Carboxy-2-oxohept-3-enedioate → CO2 + 2-Hydroxyhepta-2-4-dienedioate | cytosol | - | PC41400_RS25920 | -
4 hydroxyphenylacetate 3 monooxygenase nadh | H+ + NADH + O2 + 4-Hydroxyphenylacetate → H2O + NAD+ + 3-4-Dihydroxyphenylacetate | cytosol | 1.14.14.9 | hpaB | -